Tryptophan metabolism in Providencia huaxiensis
Subsystem of 2027290.27 (emmamglass/ProbioticsAndWomensHealth), a genome-scale metabolic model of Providencia huaxiensis. It holds 11 reactions and 18 genes.
The model file names no subsystems; reactions are grouped by the subsystem or pathway that their identifiers have in BiGG, VMH, KEGG or MetaCyc, so a group may be only a fragment of its pathway.
Identifiers like wma:WM2015_1462 are KEGG genes, often of other species, which seem to stand in for this genome's matching genes.

- o-Aminomuconate + H2O -> 4-Oxalocrotonate + NH3 in the cytosol. 2-Aminomuconate Aminohydrolase (EC 3.5.99.5), encoded by wma:WM2015_1462 or dko:I596_660 or sufl:FIL70_14010 or ctm:Cabther_A0369 or ntp:CRH09_30235 or pob:LPB03_06880.
- 2 3-Hydroxyanthranilate + 4 O2 -> 2 O2- + Cinnavalininate + 2 H2O2 + 2 H+ in the cytosol. Hydorogen-peroxide:hydrogen-peroxide oxidoreductase (EC 1.11.1.21, 1.11.1.6), encoded by prq:CYG50_02805.
- 3-Indoleacetonitrile + 2 H2O <-> Indoleacetate + NH3 in the cytosol. 3-Indoleacetonitrile aminohydrolase (EC 3.5.5.1), encoded by prq:CYG50_13590 or gag:Glaag_4118.
- Serotonin + Acetyl-CoA -> N-Acetylserotonin + CoA + H+ in the cytosol. Acetyl-CoA:aralkylamine N-acetyltransferase (EC 2.3.1.87), encoded by csr:Cspa_c14020.
- Indole-3-acetamide + H2O -> NH3 + Indoleacetate in the cytosol. Indole Acetamide Hydrolase (EC 3.5.1.4), encoded by cad:Curi_c17470 or lagg:B0E33_10030 or vei:Veis_0353.
- N-Formylkynurenine + H2O <-> L-Kynurenine + Formate + H+ in the cytosol. Arylformamidase (EC 3.5.1.9), encoded by smu:SMU_1172c.
- 5-Hydroxy-N-formylkynurenine + H2O <-> 5-Hydroxykynurenine + Formate + H+ in the cytosol. Aryl-formylamine amidohydrolase (EC 3.5.1.9), encoded by smu:SMU_1172c.
- Formylanthranilate + H2O <-> Anthranilate + Formate + H+ in the cytosol. N-Formylanthranilate amidohydrolase (EC 3.5.1.9), encoded by smu:SMU_1172c.
- Indolepyruvate + H+ <-> Indoleacetaldehyde + CO2 in the cytosol. Indolepyruvate Decarboxylase (EC 4.1.1.43, 4.1.1.74), encoded by prq:CYG50_21130 or prq:CYG50_07000.
- L-Tryptophan + H2O <-> indol + NH3 + Pyruvate in the cytosol. L-Tryptophan Indole-Lyase (Deaminating; Pyruvate-Forming) (EC 4.1.99.1), encoded by prq:CYG50_19680.
- NAD + CoA + 2-Oxoadipate <-> Glutaryl-CoA + NADH + CO2 in the cytosol. 2-Oxoadipate Dehydrogenase Complex (EC 1.2.4.2, 1.8.1.4, 2.3.1.61), encoded by prq:CYG50_10310.

Genes: wma:WM2015_1462, dko:I596_660, sufl:FIL70_14010, ctm:Cabther_A0369, ntp:CRH09_30235, pob:LPB03_06880, prq:CYG50_02805, prq:CYG50_13590, gag:Glaag_4118, csr:Cspa_c14020, cad:Curi_c17470, lagg:B0E33_10030, vei:Veis_0353, smu:SMU_1172c, prq:CYG50_21130, prq:CYG50_07000, prq:CYG50_19680, prq:CYG50_10310